Thermostichus vulcanus NIES-2134
================================

Carbohydrate-active enzymes of this genome, by CAZy family (locus or protein name [GenBank protein]).
Taxonomy ID: 2005468
Lineage: cellular organisms; Bacteria; Bacillati; Cyanobacteriota/Melainabacteria group; Cyanobacteriota; Cyanophyceae; Thermostichales; Thermostichaceae; Thermostichus; Thermostichus vulcanus
Glycoside Hydrolases (GH) in 13 proteins; GlycosylTransferases (GT) in 56 proteins; Carbohydrate Esterases (CE) in 3 proteins; Carbohydrate-Binding Modules (CBM) in 1 proteins

GH3 (1): NIES2134_10110 [BAY51708.1]
GH10 (1): NIES2134_24220 [BAY53086.1]
GH23 (1): NIES2134_07290 [BAY51427.1]
GH38 (1): NIES2134_13070 [BAY51995.1]
GH57 (3): NIES2134_23520 [BAY53017.1]; NIES2134_04350 [BAY51136.1]; NIES2134_20570 [BAY52729.1]
GH77 (1): NIES2134_18880 [BAY52564.1]
GH102 (1): NIES2134_07660 [BAY51464.1]
GH104 (1): NIES2134_09900 [BAY51687.1]
GH116 (1): NIES2134_12360 [BAY51927.1]
GH176 (1): NIES2134_03200 [BAY51022.1]
GT2 (19): NIES2134_12930 [BAY51981.1]; NIES2134_07930 [BAY51491.1]; NIES2134_24740 [BAY53138.1]; NIES2134_18460 [BAY52523.1]; NIES2134_23920 [BAY53057.1]; NIES2134_09850 [BAY51682.1]; NIES2134_08150 [BAY51513.1]; NIES2134_23070 [BAY52974.1]; NIES2134_16750 [BAY52355.1]; NIES2134_20050 [BAY52679.1]; NIES2134_07920 [BAY51490.1]; NIES2134_07860 [BAY51484.1]; NIES2134_25340 [BAY53197.1]; NIES2134_17050 [BAY52385.1]; NIES2134_20040 [BAY52678.1]; NIES2134_13670 [BAY52053.1]; NIES2134_11900 [BAY51882.1]; NIES2134_25350 (fragment) [BAY53198.1]; NIES2134_05120 [BAY51211.1]
GT4 (12): NIES2134_11870 [BAY51879.1]; NIES2134_10160 [BAY51713.1]; NIES2134_11880 [BAY51880.1]; NIES2134_12780 (fragment) [BAY51968.1]; NIES2134_22800 [BAY52947.1]; NIES2134_01740 [BAY50878.1]; NIES2134_23050 [BAY52972.1]; NIES2134_16610 [BAY52341.1]; NIES2134_03750 [BAY51077.1]; NIES2134_08670 (SpS) [BAY51565.1]; NIES2134_01750 [BAY50879.1]; NIES2134_09470 [BAY51644.1]
GT4+GT41 (1): NIES2134_08200 [BAY51518.1]
GT5 (1): NIES2134_14460 (GlgA) [BAY52131.1]
GT9 (1): NIES2134_21970 [BAY52864.1]
GT11 (3): NIES2134_20070 (fragment) [BAY52681.1]; NIES2134_20060 (fragment) [BAY52680.1]; NIES2134_07940 [BAY51492.1]
GT19 (1): NIES2134_16670 [BAY52347.1]
GT21 (1): NIES2134_13610 [BAY52048.1]
GT26 (2): NIES2134_06000 [BAY51298.1]; NIES2134_22450 [BAY52912.1]
GT28 (1): NIES2134_25200 (MurG) [BAY53183.1]
GT35 (3): NIES2134_03230 (fragment) [BAY51025.1]; NIES2134_14620 [BAY52147.1]; NIES2134_19490 [BAY52624.1]
GT39 (1): NIES2134_15840 [BAY52267.1]
GT41 (1): NIES2134_12800 [BAY51970.1]
GT51 (2): NIES2134_13460 [BAY52033.1]; NIES2134_02960 [BAY50998.1]
GT119 (2): NIES2134_115490 [BAY50871.1]; NIES2134_119950 (FtsW) [BAY52925.1]
GT122 (1): NIES2134_113410 [BAY51076.1]
GTnc (3): NIES2134_20090 [BAY52683.1]; NIES2134_02500 [BAY50953.1]; NIES2134_11830 [BAY51875.1]
CE4 (1): NIES2134_09950 [BAY51692.1]
CE9 (1): NIES2134_19350 [BAY52610.1]
CE11 (1): NIES2134_00050 [BAY50712.1]
CBM48+GH13 (1): NIES2134_08710 (GlgB) [BAY51569.1]